Fatty acid synthesis in Escherichia coli ERR2221214
Subsystem of AGORA2 Escherichia coli ERR2221214, a genome-scale metabolic model of Escherichia coli ERR2221214, version 2.01. It holds 128 reactions and 11 genes.

- 10-methyl-trans-undec-2-enoyl-ACP + H+ + NADH → 10-methyl-undecanoyl-ACP + NAD+ in the cytosol. 10-methyl-trans-undec-2-enoyl-ACPNAD+ oxidoreductase (A-specific) (EC 1.3.1.9), encoded by ERR2221214.contigs.RAST.CDS.764.
- 10-methyl-undecanoyl-ACP + H+ + Malonyl-[acyl-carrier protein] → 12-methyl-3-oxo-tridecanoyl-ACP + acyl carrier protein + CO2 in the cytosol. 10-methyl-undecanoyl-ACPmalonyl-[acyl-carrier-protein] C-acyltransferase (decarboxylating) (EC 2.3.1.41), encoded by ERR2221214.contigs.RAST.CDS.919 and ERR2221214.contigs.RAST.CDS.923.
- 12-methyl-3-oxo-tridecanoyl-ACP + H+ + NADPH ⇌ 12-methyl-3-hydroxy-tridecanoyl-ACP + NADP+ in the cytosol. 12-methyl-3-oxo-tridecanoyl-ACPNADP+ oxidoreductase (EC 1.1.1.100), encoded by ERR2221214.contigs.RAST.CDS.921 or ERR2221214.contigs.RAST.CDS.1431.
- acyl carrier protein + CO2 + H2O + Myristoyl-ACP (n-C14:0ACP) + 2 NADP+ → Dodecanoyl-ACP (n-C12:0ACP) + 3 H+ + Malonyl-[acyl-carrier protein] + 2 NADPH in the cytosol. Fatty-acyl-ACP synthase (n-C14:0ACP), reversed, no gene assigned.
- Dodecanoyl-ACP (n-C12:0ACP) + H+ + Malonyl-[acyl-carrier protein] → 3-Oxotetradecanoyl-[acyl-carrier protein] + acyl carrier protein + CO2 in the cytosol. 3-oxoacyl-[acyl-carrier-protein] synthase (n-C14:0) (EC 2.3.1.41), encoded by (ERR2221214.contigs.RAST.CDS.923 and ERR2221214.contigs.RAST.CDS.919) or ERR2221214.contigs.RAST.CDS.4416.
- 3-Oxotetradecanoyl-[acyl-carrier protein] + H+ + NADPH ⇌ (R)-3-Hydroxytetradecanoyl-[acyl-carrier protein] + NADP+ in the cytosol. 3-oxoacyl-[acyl-carrier-protein] reductase (n-C14:0) (EC 1.1.1.100), encoded by ERR2221214.contigs.RAST.CDS.921 or ERR2221214.contigs.RAST.CDS.1431.
- (R)-3-Hydroxytetradecanoyl-[acyl-carrier protein] → H2O + trans-Tetradec-2-enoyl-[acyl-carrier protein] in the cytosol. 3-hydroxyacyl-[acyl-carrier-protein] dehydratase (n-C14:0) (EC 4.2.1.59), no gene assigned.
- H+ + NADH + trans-Tetradec-2-enoyl-[acyl-carrier protein] → Myristoyl-ACP (n-C14:0ACP) + NAD+ in the cytosol. enoyl-[acyl-carrier-protein] reductase (NADH) (n-C14:0) (EC 1.3.1.9), encoded by ERR2221214.contigs.RAST.CDS.764.
- H+ + Malonyl-[acyl-carrier protein] + Myristoyl-ACP (n-C14:0ACP) → 3-Oxohexadecanoyl-[acyl-carrier protein] + acyl carrier protein + CO2 in the cytosol. 3-oxoacyl-[acyl-carrier-protein] synthase (n-C16:0) (EC 2.3.1.41), encoded by (ERR2221214.contigs.RAST.CDS.919 and ERR2221214.contigs.RAST.CDS.923) or ERR2221214.contigs.RAST.CDS.4416.
- 3-Oxohexadecanoyl-[acyl-carrier protein] + H+ + NADPH ⇌ R-3-hydroxypalmitoyl-[acyl-carrier protein] + NADP+ in the cytosol. 3-oxoacyl-[acyl-carrier-protein] reductase (n-C16:0) (EC 1.1.1.100), encoded by ERR2221214.contigs.RAST.CDS.1431 or ERR2221214.contigs.RAST.CDS.921.
- R-3-hydroxypalmitoyl-[acyl-carrier protein] → H2O + trans-Hexadec-2-enoyl-[acyl-carrier protein] in the cytosol. 3-hydroxyacyl-[acyl-carrier-protein] dehydratase (n-C16:0) (EC 4.2.1.59), no gene assigned.
- H+ + NADH + trans-Hexadec-2-enoyl-[acyl-carrier protein] → NAD+ + Palmitoyl-ACP (n-C16:0ACP) in the cytosol. enoyl-[acyl-carrier-protein] reductase (NADH) (n-C16:0) (EC 1.3.1.9), encoded by ERR2221214.contigs.RAST.CDS.764.
- H+ + Malonyl-[acyl-carrier protein] + Palmitoyl-ACP (n-C16:0ACP) → 3-Oxooctadecanoyl-[acyl-carrier protein] + acyl carrier protein + CO2 in the cytosol. 3-oxoacyl-[acyl-carrier-protein] synthase (n-C18:0) (EC 2.3.1.41), encoded by ERR2221214.contigs.RAST.CDS.919 and ERR2221214.contigs.RAST.CDS.923.
- 3-Oxooctadecanoyl-[acyl-carrier protein] + H+ + NADPH ⇌ (R)-3-Hydroxyoctadecanoyl-[acyl-carrier protein] + NADP+ in the cytosol. 3-oxoacyl-[acyl-carrier-protein] reductase (n-C18:0) (EC 1.1.1.100), encoded by ERR2221214.contigs.RAST.CDS.1431 or ERR2221214.contigs.RAST.CDS.921.
- (R)-3-Hydroxyoctadecanoyl-[acyl-carrier protein] → H2O + trans-octadec-2-enoyl-[acyl-carrier protein] in the cytosol. 3-hydroxyacyl-[acyl-carrier-protein] dehydratase (n-C18:0) (EC 4.2.1.59), no gene assigned.
- H+ + NADH + trans-octadec-2-enoyl-[acyl-carrier protein] → NAD+ + Octadecanoyl-ACP (n-C18:0ACP) in the cytosol. enoyl-[acyl-carrier-protein] reductase (NADH) (n-C18:0) (EC 1.3.1.9), encoded by ERR2221214.contigs.RAST.CDS.764.
- H+ + Malonyl-[acyl-carrier protein] + Octanoyl-ACP (n-C8:0ACP) → 3-Oxodecanoyl-[acyl-carrier protein] + acyl carrier protein + CO2 in the cytosol. 3-oxoacyl-[acyl-carrier-protein] synthase (n-C10:0) (EC 2.3.1.41), encoded by (ERR2221214.contigs.RAST.CDS.923 and ERR2221214.contigs.RAST.CDS.919) or ERR2221214.contigs.RAST.CDS.4416.
- 3-Oxodecanoyl-[acyl-carrier protein] + H+ + NADPH ⇌ (R)-3-Hydroxydecanoyl-[acyl-carrier protein] + NADP+ in the cytosol. 3-oxoacyl-[acyl-carrier-protein] reductase (n-C10:0) (EC 1.1.1.100), encoded by ERR2221214.contigs.RAST.CDS.1431 or ERR2221214.contigs.RAST.CDS.921.
- (R)-3-Hydroxydecanoyl-[acyl-carrier protein] → H2O + trans-Dec-2-enoyl-[acyl-carrier protein] in the cytosol. 3-hydroxyacyl-[acyl-carrier-protein] dehydratase (n-C10:0) (EC 4.2.1.59), no gene assigned.
- H+ + NADH + trans-Dec-2-enoyl-[acyl-carrier protein] → Decanoyl-ACP (n-C10:0ACP) + NAD+ in the cytosol. enoyl-[acyl-carrier-protein] reductase (NADH) (n-C10:0) (EC 1.3.1.9), encoded by ERR2221214.contigs.RAST.CDS.764.
- Decanoyl-ACP (n-C10:0ACP) + H+ + Malonyl-[acyl-carrier protein] → 3-Oxododecanoyl-[acyl-carrier protein] + acyl carrier protein + CO2 in the cytosol. 3-oxoacyl-[acyl-carrier-protein] synthase (n-C12:0) (EC 2.3.1.41), encoded by (ERR2221214.contigs.RAST.CDS.923 and ERR2221214.contigs.RAST.CDS.919) or ERR2221214.contigs.RAST.CDS.4416.
- 3-Oxododecanoyl-[acyl-carrier protein] + H+ + NADPH ⇌ (R)-3-Hydroxydodecanoyl-[acyl-carrier protein] + NADP+ in the cytosol. 3-oxoacyl-[acyl-carrier-protein] reductase (n-C12:0) (EC 1.1.1.100), encoded by ERR2221214.contigs.RAST.CDS.921 or ERR2221214.contigs.RAST.CDS.1431.
- (R)-3-Hydroxydodecanoyl-[acyl-carrier protein] → H2O + trans-Dodec-2-enoyl-[acyl-carrier protein] in the cytosol. 3-hydroxyacyl-[acyl-carrier-protein] dehydratase (n-C12:0) (EC 4.2.1.59), no gene assigned.
- H+ + NADH + trans-Dodec-2-enoyl-[acyl-carrier protein] → Dodecanoyl-ACP (n-C12:0ACP) + NAD+ in the cytosol. enoyl-[acyl-carrier-protein] reductase (NADH) (n-C12:0) (EC 1.3.1.9), encoded by ERR2221214.contigs.RAST.CDS.764.
- 10-methyl-dodecanoyl-ACP + H+ + Malonyl-[acyl-carrier protein] → 12-methyl-3-oxo-tetra-decanoyl-ACP + acyl carrier protein + CO2 in the cytosol. 10-methyl-dodecanoyl-ACPmalonyl-[acyl-carrier-protein] C-acyltransferase (decarboxylating) (EC 2.3.1.41), encoded by ERR2221214.contigs.RAST.CDS.919 and ERR2221214.contigs.RAST.CDS.923.
- 12-methyl-3-oxo-tetra-decanoyl-ACP + H+ + NADPH ⇌ 12-methyl-3-hydroxy-tetra-decanoyl-ACP + NADP+ in the cytosol. 12-methyl-3-oxo-tetra-decanoyl-ACPNADP+ oxidoreductase (EC 1.1.1.100), encoded by ERR2221214.contigs.RAST.CDS.921 or ERR2221214.contigs.RAST.CDS.1431.
- 12-methyl-3-hydroxy-tetra-decanoyl-ACP → 12-methyl-trans-tetra-dec-2-enoyl-ACP + H2O in the cytosol. 12-methyl-3-hydroxy-tetra-decanoyl-ACP hydro-lyase (EC 4.2.1.59), no gene assigned.
- 12-methyl-trans-tetra-dec-2-enoyl-ACP + H+ + NADH → 12-methyl-tetra-decanoyl-ACP + NAD+ in the cytosol. 12-methyl-trans-tetra-dec-2-enoyl-ACPNAD+ oxidoreductase (A-specific) (EC 1.3.1.9), encoded by ERR2221214.contigs.RAST.CDS.764.
- 12-methyl-tetra-decanoyl-ACP + H+ + Malonyl-[acyl-carrier protein] → 14-methyl-3-oxo-hexa-decanoyl-ACP + acyl carrier protein + CO2 in the cytosol. 12-methyl-tetra-decanoyl-ACPmalonyl-[acyl-carrier-protein] C-acyltransferase (decarboxylating) (EC 2.3.1.41), encoded by ERR2221214.contigs.RAST.CDS.923 and ERR2221214.contigs.RAST.CDS.919.
- 14-methyl-3-oxo-hexa-decanoyl-ACP + H+ + NADPH ⇌ 14-methyl-3-hydroxy-hexa-decanoyl-ACP + NADP+ in the cytosol. 14-methyl-3-oxo-hexa-decanoyl-ACPNADP+ oxidoreductase (EC 1.1.1.100), encoded by ERR2221214.contigs.RAST.CDS.1431 or ERR2221214.contigs.RAST.CDS.921.
- 14-methyl-3-hydroxy-hexa-decanoyl-ACP → 14-methyl-trans-hexa-dec-2-enoyl-ACP + H2O in the cytosol. 14-methyl-3-hydroxy-hexa-decanoyl-ACP hydro-lyase (EC 4.2.1.59), no gene assigned.
- 14-methyl-trans-hexa-dec-2-enoyl-ACP + H+ + NADH → 14-methyl-hexa-decanoyl-ACP + NAD+ in the cytosol. 14-methyl-trans-hexa-dec-2-enoyl-ACPNAD+ oxidoreductase (A-specific) (EC 1.3.1.9), encoded by ERR2221214.contigs.RAST.CDS.764.
- 11-methyl-dodecanoyl-ACP + H+ + Malonyl-[acyl-carrier protein] → 13-methyl-3-oxo-tetra-decanoyl-ACP + acyl carrier protein + CO2 in the cytosol. 11-methyl-dodecanoyl-ACPmalonyl-[acyl-carrier-protein] C-acyltransferase (decarboxylating) (EC 2.3.1.41), encoded by ERR2221214.contigs.RAST.CDS.923 and ERR2221214.contigs.RAST.CDS.919.
- 13-methyl-3-oxo-tetra-decanoyl-ACP + H+ + NADPH ⇌ 13-methyl-3-hydroxy-tetra-decanoyl-ACP + NADP+ in the cytosol. 13-methyl-3-oxo-tetra-decanoyl-ACPNADP+ oxidoreductase (EC 1.1.1.100), encoded by ERR2221214.contigs.RAST.CDS.921 or ERR2221214.contigs.RAST.CDS.1431.
- 13-methyl-3-hydroxy-tetra-decanoyl-ACP → 13-methyl-trans-tetra-dec-2-enoyl-ACP + H2O in the cytosol. 13-methyl-3-hydroxy-tetra-decanoyl-ACP hydro-lyase (EC 4.2.1.59), no gene assigned.
- 13-methyl-trans-tetra-dec-2-enoyl-ACP + H+ + NADH → 13-methyl-tetra-decanoyl-ACP + NAD+ in the cytosol. 13-methyl-trans-tetra-dec-2-enoyl-ACPNAD+ oxidoreductase (A-specific) (EC 1.3.1.9), encoded by ERR2221214.contigs.RAST.CDS.764.
- 13-methyl-tetra-decanoyl-ACP + H+ + Malonyl-[acyl-carrier protein] → 15-methyl-3-oxo-hexa-decanoyl-ACP + acyl carrier protein + CO2 in the cytosol. 13-methyl-tetra-decanoyl-ACPmalonyl-[acyl-carrier-protein] C-acyltransferase (decarboxylating) (EC 2.3.1.41), encoded by ERR2221214.contigs.RAST.CDS.919 and ERR2221214.contigs.RAST.CDS.923.
- 15-methyl-3-oxo-hexa-decanoyl-ACP + H+ + NADPH ⇌ 15-methyl-3-hydroxy-hexa-decanoyl-ACP + NADP+ in the cytosol. 15-methyl-3-oxo-hexa-decanoyl-ACPNADP+ oxidoreductase (EC 1.1.1.100), encoded by ERR2221214.contigs.RAST.CDS.1431 or ERR2221214.contigs.RAST.CDS.921.
- 15-methyl-3-hydroxy-hexa-decanoyl-ACP → 15-methyl-trans-hexa-dec-2-enoyl-ACP + H2O in the cytosol. 15-methyl-3-hydroxy-hexa-decanoyl-ACP hydro-lyase (EC 4.2.1.59), no gene assigned.
- 15-methyl-trans-hexa-dec-2-enoyl-ACP + H+ + NADH → 15-methyl-hexa-decanoyl-ACP + NAD+ in the cytosol. 15-methyl-trans-hexa-dec-2-enoyl-ACPNAD+ oxidoreductase (A-specific) (EC 1.3.1.9), encoded by ERR2221214.contigs.RAST.CDS.764.
- 12-methyl-tridecanoyl-ACP + H+ + Malonyl-[acyl-carrier protein] → 14-methyl-3-oxo-pentadecanoyl-ACP + acyl carrier protein + CO2 in the cytosol. 12-methyl-tridecanoyl-ACPmalonyl-[acyl-carrier-protein] C-acyltransferase (decarboxylating) (EC 2.3.1.41), encoded by ERR2221214.contigs.RAST.CDS.923 and ERR2221214.contigs.RAST.CDS.919.
- 14-methyl-3-oxo-pentadecanoyl-ACP + H+ + NADPH ⇌ 14-methyl-3-hydroxy-pentadecanoyl-ACP + NADP+ in the cytosol. 14-methyl-3-oxo-pentadecanoyl-ACPNADP+ oxidoreductase (EC 1.1.1.100), encoded by ERR2221214.contigs.RAST.CDS.1431 or ERR2221214.contigs.RAST.CDS.921.
- 2-methylpropionyl-ACP,isobutyryl-ACP + H+ + Malonyl-[acyl-carrier protein] → 4-methyl-3-oxo-pentanoyl-ACP + acyl carrier protein + CO2 in the cytosol. 2-methylpropionyl-ACPmalonyl-[acyl-carrier-protein] C-acyltransferase (decarboxylating) (EC 2.3.1.41), encoded by ERR2221214.contigs.RAST.CDS.923 and ERR2221214.contigs.RAST.CDS.919.
- 4-methyl-3-oxo-pentanoyl-ACP + H+ + NADPH ⇌ 4-methyl-3-hydroxy-pentanoyl-ACP + NADP+ in the cytosol. 4-methyl-3-oxo-pentanoyl-ACPNADP+ oxidoreductase (EC 1.1.1.100), encoded by ERR2221214.contigs.RAST.CDS.921 or ERR2221214.contigs.RAST.CDS.1431.
- 3-methylbutanoyl-ACP,isovaleryl-ACP + H+ + Malonyl-[acyl-carrier protein] → 5-methyl-3-oxo-hexanoyl-ACP + acyl carrier protein + CO2 in the cytosol. 3-methylbutanoyl-ACPmalonyl-[acyl-carrier-protein] C-acyltransferase (decarboxylating) (EC 2.3.1.41), encoded by ERR2221214.contigs.RAST.CDS.919 and ERR2221214.contigs.RAST.CDS.923.
- 5-methyl-3-oxo-hexanoyl-ACP + H+ + NADPH ⇌ 5-methyl-3-hydroxy-hexanoyl-ACP + NADP+ in the cytosol. 5-methyl-3-oxo-hexanoyl-ACPNADP+ oxidoreductase (EC 1.1.1.100), encoded by ERR2221214.contigs.RAST.CDS.921 or ERR2221214.contigs.RAST.CDS.1431.
- 5-methyl-3-hydroxy-hexanoyl-ACP → 5-methyl-trans-hex-2-enoyl-ACP + H2O in the cytosol. 5-methyl-3-hydroxy-hexanoyl-ACP hydro-lyase (EC 4.2.1.59), no gene assigned.
- 5-methyl-trans-hex-2-enoyl-ACP + H+ + NADH → 5-methyl-hexanoyl-ACP + NAD+ in the cytosol. 5-methyl-trans-hex-2-enoyl-ACPNAD+ oxidoreductase (A-specific) (EC 1.3.1.9), encoded by ERR2221214.contigs.RAST.CDS.764.
- 5-methyl-hexanoyl-ACP + H+ + Malonyl-[acyl-carrier protein] → 7-methyl-3-oxo-octanoyl-ACP + acyl carrier protein + CO2 in the cytosol. 5-methyl-hexanoyl-ACPmalonyl-[acyl-carrier-protein] C-acyltransferase (decarboxylating) (EC 2.3.1.41), encoded by ERR2221214.contigs.RAST.CDS.919 and ERR2221214.contigs.RAST.CDS.923.
- 7-methyl-3-oxo-octanoyl-ACP + H+ + NADPH ⇌ 7-methyl-3-hydroxy-octanoyl-ACP + NADP+ in the cytosol. 7-methyl-3-oxo-octanoyl-ACPNADP+ oxidoreductase (EC 1.1.1.100), encoded by ERR2221214.contigs.RAST.CDS.921 or ERR2221214.contigs.RAST.CDS.1431.
- 7-methyl-3-hydroxy-octanoyl-ACP → 7-methyl-trans-oct-2-enoyl-ACP + H2O in the cytosol. 7-methyl-3-hydroxy-octanoyl-ACP hydro-lyase (EC 4.2.1.59), no gene assigned.
- 7-methyl-trans-oct-2-enoyl-ACP + H+ + NADH → 7-methyl-octanoyl-ACP + NAD+ in the cytosol. 7-methyl-trans-oct-2-enoyl-ACPNAD+ oxidoreductase (A-specific) (EC 1.3.1.9), encoded by ERR2221214.contigs.RAST.CDS.764.
- 7-methyl-octanoyl-ACP + H+ + Malonyl-[acyl-carrier protein] → 9-methyl-3-oxo-decanoyl-ACP + acyl carrier protein + CO2 in the cytosol. 7-methyl-octanoyl-ACPmalonyl-[acyl-carrier-protein] C-acyltransferase (decarboxylating) (EC 2.3.1.41), encoded by ERR2221214.contigs.RAST.CDS.919 and ERR2221214.contigs.RAST.CDS.923.
- 9-methyl-3-oxo-decanoyl-ACP + H+ + NADPH ⇌ 9-methyl-3-hydroxy-decanoyl-ACP + NADP+ in the cytosol. 9-methyl-3-oxo-decanoyl-ACPNADP+ oxidoreductase (EC 1.1.1.100), encoded by ERR2221214.contigs.RAST.CDS.921 or ERR2221214.contigs.RAST.CDS.1431.
- 9-methyl-3-hydroxy-decanoyl-ACP → 9-methyl-trans-dec-2-enoyl-ACP + H2O in the cytosol. 9-methyl-3-hydroxy-decanoyl-ACP hydro-lyase (EC 4.2.1.59), no gene assigned.
- 9-methyl-trans-dec-2-enoyl-ACP + H+ + NADH → 9-methyl-decanoyl-ACP + NAD+ in the cytosol. 9-methyl-trans-dec-2-enoyl-ACPNAD+ oxidoreductase (A-specific) (EC 1.3.1.9), encoded by ERR2221214.contigs.RAST.CDS.764.
- 9-methyl-decanoyl-ACP + H+ + Malonyl-[acyl-carrier protein] → 11-methyl-3-oxo-dodecanoyl-ACP + acyl carrier protein + CO2 in the cytosol. 9-methyl-decanoyl-ACPmalonyl-[acyl-carrier-protein] C-acyltransferase (decarboxylating) (EC 2.3.1.41), encoded by ERR2221214.contigs.RAST.CDS.919 and ERR2221214.contigs.RAST.CDS.923.
- 11-methyl-3-oxo-dodecanoyl-ACP + H+ + NADPH ⇌ 11-methyl-3-hydroxy-dodecanoyl-ACP + NADP+ in the cytosol. 11-methyl-3-oxo-dodecanoyl-ACPNADP+ oxidoreductase (EC 1.1.1.100), encoded by ERR2221214.contigs.RAST.CDS.1431 or ERR2221214.contigs.RAST.CDS.921.
- 11-methyl-3-hydroxy-dodecanoyl-ACP → 11-methyl-trans-dodec-2-enoyl-ACP + H2O in the cytosol. 11-methyl-3-hydroxy-dodecanoyl-ACP hydro-lyase (EC 4.2.1.59), no gene assigned.
- 11-methyl-trans-dodec-2-enoyl-ACP + H+ + NADH → 11-methyl-dodecanoyl-ACP + NAD+ in the cytosol. 11-methyl-trans-dodec-2-enoyl-ACPNAD+ oxidoreductase (A-specific) (EC 1.3.1.9), encoded by ERR2221214.contigs.RAST.CDS.764.
- 2-methylbutanoyl-ACP,2-methylbutyryl-ACP + H+ + Malonyl-[acyl-carrier protein] → 4-methyl-3-oxo-hexanoyl-ACP + acyl carrier protein + CO2 in the cytosol. 4-methyl-3-oxo-hexanoyl-ACPmalonyl-[acyl-carrier-protein] C-acyltransferase (decarboxylating) (EC 2.3.1.41), encoded by ERR2221214.contigs.RAST.CDS.923 and ERR2221214.contigs.RAST.CDS.919.
- 4-methyl-3-oxo-hexanoyl-ACP + H+ + NADPH ⇌ 4-methyl-3-hydroxy-hexanoyl-ACP + NADP+ in the cytosol. 4-methyl-3-oxo-hexanoyl-ACPNADP+ oxidoreductase (EC 1.1.1.100), encoded by ERR2221214.contigs.RAST.CDS.1431 or ERR2221214.contigs.RAST.CDS.921.
- 4-methyl-3-hydroxy-hexanoyl-ACP → 4-methyl-trans-hex-2-enoyl-ACP + H2O in the cytosol. 4-methyl-3-hydroxy-hexanoyl-ACP hydro-lyase (EC 4.2.1.59), no gene assigned.
- 4-methyl-trans-hex-2-enoyl-ACP + H+ + NADH → 4-methyl-hexanoyl-ACP + NAD+ in the cytosol. 4-methyl-trans-hex-2-enoyl-ACPNAD+ oxidoreductase (A-specific) (EC 1.3.1.9), encoded by ERR2221214.contigs.RAST.CDS.764.
- 4-methyl-hexanoyl-ACP + H+ + Malonyl-[acyl-carrier protein] → 6-methyl-3-oxo-octanoyl-ACP + acyl carrier protein + CO2 in the cytosol. 4-methyl-hexanoyl-ACPmalonyl-[acyl-carrier-protein] C-acyltransferase (decarboxylating) (EC 2.3.1.41), encoded by ERR2221214.contigs.RAST.CDS.919 and ERR2221214.contigs.RAST.CDS.923.
- 6-methyl-3-oxo-octanoyl-ACP + H+ + NADPH ⇌ 6-methyl-3-hydroxy-octanoyl-ACP + NADP+ in the cytosol. 6-methyl-3-oxo-octanoyl-ACPNADP+ oxidoreductase (EC 1.1.1.100), encoded by ERR2221214.contigs.RAST.CDS.1431 or ERR2221214.contigs.RAST.CDS.921.
- 6-methyl-3-hydroxy-octanoyl-ACP → 6-methyl-trans-oct-2-enoyl-ACP + H2O in the cytosol. 6-methyl-3-hydroxy-octanoyl-ACP hydro-lyase (EC 4.2.1.59), no gene assigned.
- 6-methyl-trans-oct-2-enoyl-ACP + H+ + NADH → 6-methyl-octanoyl-ACP + NAD+ in the cytosol. 6-methyl-trans-oct-2-enoyl-ACPNAD+ oxidoreductase (A-specific) (EC 1.3.1.9), encoded by ERR2221214.contigs.RAST.CDS.764.
- 6-methyl-octanoyl-ACP + H+ + Malonyl-[acyl-carrier protein] → 8-methyl-3-oxo-decanoyl-ACP + acyl carrier protein + CO2 in the cytosol. 6-methyl-octanoyl-ACPmalonyl-[acyl-carrier-protein] C-acyltransferase (decarboxylating) (EC 2.3.1.41), encoded by ERR2221214.contigs.RAST.CDS.919 and ERR2221214.contigs.RAST.CDS.923.
- 8-methyl-3-oxo-decanoyl-ACP + H+ + NADPH ⇌ 8-methyl-3-hydroxy-decanoyl-ACP + NADP+ in the cytosol. 8-methyl-3-oxo-decanoyl-ACPNADP+ oxidoreductase (EC 1.1.1.100), encoded by ERR2221214.contigs.RAST.CDS.921 or ERR2221214.contigs.RAST.CDS.1431.
- 8-methyl-3-hydroxy-decanoyl-ACP → 8-methyl-trans-dec-2-enoyl-ACP + H2O in the cytosol. 8-methyl-3-hydroxy-decanoyl-ACP hydro-lyase (EC 4.2.1.59), no gene assigned.
- 8-methyl-trans-dec-2-enoyl-ACP + H+ + NADH → 8-methyl-decanoyl-ACP + NAD+ in the cytosol. 8-methyl-trans-dec-2-enoyl-ACPNAD+ oxidoreductase (A-specific) (EC 1.3.1.9), encoded by ERR2221214.contigs.RAST.CDS.764.
- 8-methyl-decanoyl-ACP + H+ + Malonyl-[acyl-carrier protein] → 10-methyl-3-oxo-dodecanoyl-ACP + acyl carrier protein + CO2 in the cytosol. 8-methyl-decanoyl-ACPmalonyl-[acyl-carrier-protein] C-acyltransferase (decarboxylating) (EC 2.3.1.41), encoded by ERR2221214.contigs.RAST.CDS.923 and ERR2221214.contigs.RAST.CDS.919.
- 10-methyl-3-oxo-dodecanoyl-ACP + H+ + NADPH ⇌ 10-methyl-3-hydroxy-dodecanoyl-ACP + NADP+ in the cytosol. 10-methyl-3-oxo-dodecanoyl-ACPNADP+ oxidoreductase (EC 1.1.1.100), encoded by ERR2221214.contigs.RAST.CDS.921 or ERR2221214.contigs.RAST.CDS.1431.
- 10-methyl-3-hydroxy-dodecanoyl-ACP → 10-methyl-trans-dodec-2-enoyl-ACP + H2O in the cytosol. 10-methyl-3-hydroxy-dodecanoyl-ACP hydro-lyase (EC 4.2.1.59), no gene assigned.
- 10-methyl-trans-dodec-2-enoyl-ACP + H+ + NADH → 10-methyl-dodecanoyl-ACP + NAD+ in the cytosol. 10-methyl-trans-dodec-2-enoyl-ACPNAD+ oxidoreductase (A-specific) (EC 1.3.1.9), encoded by ERR2221214.contigs.RAST.CDS.764.
- 4-methyl-pentanoyl-ACP + H+ + Malonyl-[acyl-carrier protein] → 6-methyl-3-oxo-heptanoyl-ACP + acyl carrier protein + CO2 in the cytosol. 4-methyl-pentanoyl-ACPmalonyl-[acyl-carrier-protein] C-acyltransferase (decarboxylating) (EC 2.3.1.41), encoded by ERR2221214.contigs.RAST.CDS.923 and ERR2221214.contigs.RAST.CDS.919.
- 6-methyl-3-oxo-heptanoyl-ACP + H+ + NADPH ⇌ 6-methyl-3-hydroxy-heptanoyl-ACP + NADP+ in the cytosol. 6-methyl-3-oxo-heptanoyl-ACPNADP+ oxidoreductase (EC 1.1.1.100), encoded by ERR2221214.contigs.RAST.CDS.921 or ERR2221214.contigs.RAST.CDS.1431.
- Butyryl-ACP (n-C4:0ACP) + H+ + Malonyl-[acyl-carrier protein] → 3-Oxohexanoyl-[acyl-carrier protein] + acyl carrier protein + CO2 in the cytosol. 3-oxoacyl-[acyl-carrier-protein] synthase (n-C6:0) (EC 2.3.1.41), encoded by (ERR2221214.contigs.RAST.CDS.919 and ERR2221214.contigs.RAST.CDS.923) or ERR2221214.contigs.RAST.CDS.4416.
- 3-Oxohexanoyl-[acyl-carrier protein] + H+ + NADPH ⇌ (R)-3-Hydroxyhexanoyl-[acyl-carrier protein] + NADP+ in the cytosol. 3-oxoacyl-[acyl-carrier-protein] reductase (n-C6:0) (EC 1.1.1.100), encoded by ERR2221214.contigs.RAST.CDS.921 or ERR2221214.contigs.RAST.CDS.1431.
- (R)-3-Hydroxyhexanoyl-[acyl-carrier protein] → H2O + trans-Hex-2-enoyl-[acyl-carrier protein] in the cytosol. 3-hydroxyacyl-[acyl-carrier-protein] dehydratase (n-C6:0) (EC 4.2.1.59), no gene assigned.
- H+ + NADH + trans-Hex-2-enoyl-[acyl-carrier protein] → Hexanoyl-ACP (n-C6:0ACP) + NAD+ in the cytosol. enoyl-[acyl-carrier-protein] reductase (NADH) (n-C6:0) (EC 1.3.1.9), encoded by ERR2221214.contigs.RAST.CDS.764.
- H+ + Hexanoyl-ACP (n-C6:0ACP) + Malonyl-[acyl-carrier protein] → 3-Oxooctanoyl-[acyl-carrier protein] + acyl carrier protein + CO2 in the cytosol. 3-oxoacyl-[acyl-carrier-protein] synthase (n-C8:0) (EC 2.3.1.41), encoded by (ERR2221214.contigs.RAST.CDS.919 and ERR2221214.contigs.RAST.CDS.923) or ERR2221214.contigs.RAST.CDS.4416.
- 3-Oxooctanoyl-[acyl-carrier protein] + H+ + NADPH ⇌ (R)-3-Hydroxyoctanoyl-[acyl-carrier protein] + NADP+ in the cytosol. 3-oxoacyl-[acyl-carrier-protein] reductase (n-C8:0) (EC 1.1.1.100), encoded by ERR2221214.contigs.RAST.CDS.921 or ERR2221214.contigs.RAST.CDS.1431.
- (R)-3-Hydroxyoctanoyl-[acyl-carrier protein] → H2O + trans-Oct-2-enoyl-[acyl-carrier protein] in the cytosol. 3-hydroxyacyl-[acyl-carrier-protein] dehydratase (n-C8:0) (EC 4.2.1.59), no gene assigned.
- H+ + NADH + trans-Oct-2-enoyl-[acyl-carrier protein] → NAD+ + Octanoyl-ACP (n-C8:0ACP) in the cytosol. enoyl-[acyl-carrier-protein] reductase (NADH) (n-C8:0) (EC 1.3.1.9), encoded by ERR2221214.contigs.RAST.CDS.764.
- 6-methyl-heptanoyl-ACP + H+ + Malonyl-[acyl-carrier protein] → 8-methyl-3-oxo-nonanoyl-ACP + acyl carrier protein + CO2 in the cytosol. 6-methyl-heptanoyl-ACPmalonyl-[acyl-carrier-protein] C-acyltransferase (decarboxylating) (EC 2.3.1.41), encoded by ERR2221214.contigs.RAST.CDS.919 and ERR2221214.contigs.RAST.CDS.923.
- 8-methyl-3-oxo-nonanoyl-ACP + H+ + NADPH ⇌ 8-methyl-3-hydroxy-nonanoyl-ACP + NADP+ in the cytosol. 8-methyl-3-oxo-nonanoyl-ACPNADP+ oxidoreductase (EC 1.1.1.100), encoded by ERR2221214.contigs.RAST.CDS.921 or ERR2221214.contigs.RAST.CDS.1431.
- 8-methyl-nonanoyl-ACP + H+ + Malonyl-[acyl-carrier protein] → 10-methyl-3-oxo-undecanoyl-ACP + acyl carrier protein + CO2 in the cytosol. 8-methyl-nonanoyl-ACPmalonyl-[acyl-carrier-protein] C-acyltransferase (decarboxylating) (EC 2.3.1.41), encoded by ERR2221214.contigs.RAST.CDS.919 and ERR2221214.contigs.RAST.CDS.923.
- 10-methyl-3-oxo-undecanoyl-ACP + H+ + NADPH ⇌ 10-methyl-3-hydroxy-undecanoyl-ACP + NADP+ in the cytosol. 10-methyl-3-oxo-undecanoyl-ACPNADP+ oxidoreductase (EC 1.1.1.100), encoded by ERR2221214.contigs.RAST.CDS.921 or ERR2221214.contigs.RAST.CDS.1431.
- Acetyl-ACP + H+ + Malonyl-[acyl-carrier protein] → acyl carrier protein + Acetoacetyl-ACP + CO2 in the cytosol. beta-ketoacyl-ACP synthase (EC 2.3.1.41), encoded by (ERR2221214.contigs.RAST.CDS.923 and ERR2221214.contigs.RAST.CDS.919) or ERR2221214.contigs.RAST.CDS.4416.
- Acetoacetyl-ACP + H+ + NADPH ⇌ (3R)-3-Hydroxyacyl-[acyl-carrier protein] + NADP+ in the cytosol. 3-oxoacyl-[acyl-carrier-protein] reductase (n-C4:0) (EC 1.1.1.100), encoded by ERR2221214.contigs.RAST.CDS.921 or ERR2221214.contigs.RAST.CDS.1431.
- (3R)-3-Hydroxyacyl-[acyl-carrier protein] → But-2-enoyl-[acyl-carrier protein] + H2O in the cytosol. 3-hydroxyacyl-[acyl-carrier-protein] dehydratase (n-C4:0) (EC 4.2.1.59), no gene assigned.
- But-2-enoyl-[acyl-carrier protein] + H+ + NADH → Butyryl-ACP (n-C4:0ACP) + NAD+ in the cytosol. enoyl-[acyl-carrier-protein] reductase (NADH) (n-C4:0) (EC 1.3.1.9), encoded by ERR2221214.contigs.RAST.CDS.764.
- 12-methyl-trans-tridec-2-enoyl-ACP + H+ + NADH → 12-methyl-tridecanoyl-ACP + NAD+ in the cytosol. 12-methyl-trans-tridec-2-enoyl-ACPNAD+ oxidoreductase (A-specific) (EC 1.3.1.9), encoded by ERR2221214.contigs.RAST.CDS.764.
- 14-methyl-trans-pentadec-2-enoyl-ACP + H+ + NADH → 14-methyl-pentadecanoyl-ACP + NAD+ in the cytosol. 14-methyl-trans-pentadec-2-enoyl-ACPNAD+ oxidoreductase (A-specific) (EC 1.3.1.9), encoded by ERR2221214.contigs.RAST.CDS.764.
- 4-methyl-trans-pent-2-enoyl-ACP + H+ + NADH → 4-methyl-pentanoyl-ACP + NAD+ in the cytosol. 4-methyl-trans-pent-2-enoyl-ACPNAD+ oxidoreductase (A-specific) (EC 1.3.1.9), encoded by ERR2221214.contigs.RAST.CDS.764.
- 6-methyl-trans-hept-2-enoyl-ACP + H+ + NADH → 6-methyl-heptanoyl-ACP + NAD+ in the cytosol. 6-methyl-trans-hept-2-enoyl-ACPNAD+ oxidoreductase (A-specific) (EC 1.3.1.9), encoded by ERR2221214.contigs.RAST.CDS.764.
- 8-methyl-trans-non-2-enoyl-ACP + H+ + NADH → 8-methyl-nonanoyl-ACP + NAD+ in the cytosol. 8-methyl-trans-non-2-enoyl-ACPNAD+ oxidoreductase (A-specific) (EC 1.3.1.9), encoded by ERR2221214.contigs.RAST.CDS.764.
- 2-Methylprop-2-enoyl-CoA + H2O → (S)-3-Hydroxyisobutyryl-CoA in the cytosol. 3-hydroxyacyl-CoA dehydratase (3-hydroxyisobutyryl-CoA) (EC 4.2.1.17), encoded by ERR2221214.contigs.RAST.CDS.4433 or ERR2221214.contigs.RAST.CDS.549.
- (R)-3-hydroxybutanoyl-CoA(4-) ⇌ crotonoyl-CoA(4-) + H2O in the cytosol. 3-hydroxyacyl-CoA ((R)-3-hydroxybutanoyl-CoA) (EC 4.2.1.55), encoded by ERR2221214.contigs.RAST.CDS.177 or ERR2221214.contigs.RAST.CDS.1429.
- (S)-3-hydroxybutanoyl-CoA(4-) ⇌ crotonoyl-CoA(4-) + H2O in the cytosol. 3-hydroxyacyl-CoA dehydratase (3-hydroxybutanoyl-CoA) (EC 4.2.1.17), encoded by ERR2221214.contigs.RAST.CDS.4433 or ERR2221214.contigs.RAST.CDS.549.
- 2-methylcrotonoyl-CoA(4-) + H2O ⇌ (2S,3S)-3-hydroxy-2-methylbutanoyl-CoA(4-) in the cytosol. 2-Methylprop-2-enoyl-CoA (2-Methylbut-2-enoyl-CoA) (EC 4.2.1.17), encoded by ERR2221214.contigs.RAST.CDS.4433 or ERR2221214.contigs.RAST.CDS.549.
- (2S,3S)-3-hydroxy-2-methylbutanoyl-CoA(4-) + NAD+ ⇌ 2-methylacetoacetyl-CoA(4-) + H+ + NADH in the cytosol. 3-hydroxyacyl-CoA dehydrogenase (2-Methylacetoacetyl-CoA) (EC 1.1.1.35), encoded by (ERR2221214.contigs.RAST.CDS.549 or ERR2221214.contigs.RAST.CDS.4433) and unknown gene.
- ATP + CoA + tetradecanoate (n-C14:0) → AMP + Diphosphate + Tetradecanoyl-CoA (n-C14:0CoA) in the cytosol. Fatty-Acid- Coenzyme A Ligase (Tetradecanoate) (EC 6.2.1.3), encoded by ERR2221214.contigs.RAST.CDS.3857.
- ATP + CoA + Hexadecanoate (n-C16:0) → AMP + Palmitoyl-CoA (n-C16:0CoA) + Diphosphate in the cytosol. C160 Fatty Acid Activation (EC 6.2.1.3), encoded by ERR2221214.contigs.RAST.CDS.3857.
- ATP + CoA + Hexadecenoate (n-C16:1) ⇌ AMP + Hexadecenoyl-CoA (n-C16:1CoA) + Diphosphate in the cytosol. Fatty-Acid- Coenzyme A Ligase (Hexadecenoate), encoded by ERR2221214.contigs.RAST.CDS.3857.
- ATP + CoA + octadecanoate (n-C18:0) → AMP + Diphosphate + Stearoyl-CoA (n-C18:0CoA) in the cytosol. C180 Fatty Acid Activation (EC 6.2.1.3), encoded by ERR2221214.contigs.RAST.CDS.3857.
- ATP + CoA + octadecenoate (n-C18:1) → AMP + Octadecenoyl-CoA (n-C18:1CoA) + Diphosphate in the cytosol. C181 Fatty Acid Activation (EC 6.2.1.3), encoded by ERR2221214.contigs.RAST.CDS.3857.
- ATP + CoA + Fatty acid (Anteiso-C15:0) ⇌ fa4coa,Anteiso-C15:0 CoA Anteisopentadecanoyl-CoA + AMP + Diphosphate in the cytosol. fatty-acid--CoA ligase (ANTEISO15) (EC 6.2.1.3), encoded by ERR2221214.contigs.RAST.CDS.3857.
- ATP + CoA + Fatty acid (Anteiso-C17:0) ⇌ fa12coa,Anteiso-C17:0 CoA Anteisoheptadecanoyl-CoA + AMP + Diphosphate in the cytosol. fatty-acid--CoA ligase (ANTEISO17) (EC 6.2.1.3), encoded by ERR2221214.contigs.RAST.CDS.3857.
- ATP + CoA + Fatty acid (Iso-C14:0) ⇌ AMP + fa1coa,Iso-C14:0 CoA Isotetradecanoyl-CoA + Diphosphate in the cytosol. fatty-acid--CoA ligase (ISO14) (EC 6.2.1.3), encoded by ERR2221214.contigs.RAST.CDS.3857.
- ATP + CoA + Fatty acid (Iso-C15:0) ⇌ AMP + fa3coa,Iso-C15:0 CoA Isopentadecanoyl-CoA + Diphosphate in the cytosol. fatty-acid--CoA ligase (ISO15) (EC 6.2.1.3), encoded by ERR2221214.contigs.RAST.CDS.3857.
- ATP + CoA + Fatty acid (iso-C16:0) ⇌ AMP + fa6coa,Iso-C16:0 CoA Isohexadecanoyl-CoA + Diphosphate in the cytosol. fatty-acid--CoA ligase (ISO16) (EC 6.2.1.3), encoded by ERR2221214.contigs.RAST.CDS.3857.
- ATP + CoA + Fatty acid (Iso-C17:0) ⇌ AMP + fa11coa, Iso-C17:0 CoA Isoheptadecanoyl-CoA + Diphosphate in the cytosol. fatty-acid--CoA ligase (ISO17) (EC 6.2.1.3), encoded by ERR2221214.contigs.RAST.CDS.3857.
- Acetoacetyl-CoA + H+ + NADH ⇌ (S)-3-hydroxybutanoyl-CoA(4-) + NAD+ in the cytosol. 3-hydroxyacyl-CoA dehydrogenase (acetoacetyl-CoA) (EC 1.1.1.35), encoded by unknown gene and (ERR2221214.contigs.RAST.CDS.549 or ERR2221214.contigs.RAST.CDS.4433).
- 3-Oxohexanoyl-CoA + H+ + NADH ⇌ (S)-3-Hydroxyhexanoyl-CoA + NAD+ in the cytosol. 3-hydroxyacyl-CoA dehydrogenase (3-oxohexanoyl-CoA) (EC 1.1.1.35), encoded by (ERR2221214.contigs.RAST.CDS.549 or ERR2221214.contigs.RAST.CDS.4433) and unknown gene.
- 3-Oxooctanoyl-CoA + H+ + NADH ⇌ (S)-3-Hydroxyoctanoyl-CoA + NAD+ in the cytosol. 3-hydroxyacyl-CoA dehydrogenase (3-oxooctanoyl-CoA) (EC 1.1.1.35), encoded by unknown gene and (ERR2221214.contigs.RAST.CDS.4433 or ERR2221214.contigs.RAST.CDS.549).
- (S)-3-Hydroxyoctanoyl-CoA ⇌ H2O + trans-Oct-2-enoyl-CoA in the cytosol. 3-hydroxyacyl-CoA dehydratase (3-hydroxyoctanoyl-CoA) (EC 4.2.1.17), encoded by ERR2221214.contigs.RAST.CDS.4433 or ERR2221214.contigs.RAST.CDS.549.
- 3-Oxodecanoyl-CoA + H+ + NADH ⇌ (S)-3-Hydroxydecanoyl-CoA + NAD+ in the cytosol. 3-hydroxyacyl-CoA dehydrogenase (3-oxodecanoyl-CoA) (EC 1.1.1.35), encoded by (ERR2221214.contigs.RAST.CDS.4433 or ERR2221214.contigs.RAST.CDS.549) and unknown gene.
- (S)-3-Hydroxydecanoyl-CoA ⇌ trans-Dec-2-enoyl-CoA + H2O in the cytosol. 3-hydroxyacyl-CoA dehydratase (3-hydroxydecanoyl-CoA) (EC 4.2.1.17), encoded by ERR2221214.contigs.RAST.CDS.4433 or ERR2221214.contigs.RAST.CDS.549.
- 3-Oxododecanoyl-CoA + H+ + NADH ⇌ (S)-3-Hydroxydodecanoyl-CoA + NAD+ in the cytosol. 3-hydroxyacyl-CoA dehydrogenase (3-oxododecanoyl-CoA) (EC 1.1.1.35), encoded by unknown gene and (ERR2221214.contigs.RAST.CDS.4433 or ERR2221214.contigs.RAST.CDS.549).
- (S)-3-Hydroxydodecanoyl-CoA ⇌ trans-Dodec-2-enoyl-CoA + H2O in the cytosol. 3-hydroxyacyl-CoA dehydratase (3-hydroxydodecanoyl-CoA) (EC 4.2.1.17), encoded by ERR2221214.contigs.RAST.CDS.4433 or ERR2221214.contigs.RAST.CDS.549.
- 3-Oxotetradecanoyl-CoA + H+ + NADH ⇌ (S)-3-Hydroxytetradecanoyl-CoA + NAD+ in the cytosol. 3-hydroxyacyl-CoA dehydrogenase (3-oxotetradecanoyl-CoA) (EC 1.1.1.35), encoded by unknown gene and (ERR2221214.contigs.RAST.CDS.4433 or ERR2221214.contigs.RAST.CDS.549).
- (S)-3-Hydroxytetradecanoyl-CoA ⇌ H2O + trans-Tetradec-2-enoyl-CoA in the cytosol. 3-hydroxyacyl-CoA dehydratase (3-hydroxytetradecanoyl-CoA) (EC 4.2.1.17), encoded by ERR2221214.contigs.RAST.CDS.549 or ERR2221214.contigs.RAST.CDS.4433.
- 3-oxopalmitoyl-CoA(4-) + H+ + NADH ⇌ (S)-3-Hydroxyhexadecanoyl-CoA + NAD+ in the cytosol. 3-hydroxyacyl-CoA dehydrogenase (3-oxohexadecanoyl-CoA) (EC 1.1.1.35), encoded by (ERR2221214.contigs.RAST.CDS.549 or ERR2221214.contigs.RAST.CDS.4433) and unknown gene.
- (S)-3-Hydroxyhexadecanoyl-CoA ⇌ H2O + trans-Hexadec-2-enoyl-CoA in the cytosol. 3-hydroxyacyl-CoA dehydratase (3-hydroxyhexadecanoyl-CoA) (EC 4.2.1.17), encoded by ERR2221214.contigs.RAST.CDS.549 or ERR2221214.contigs.RAST.CDS.4433.
- (3S)-3-Hydroxyadipyl-CoA + NAD+ → H+ + NADH + 3-Oxoadipyl-CoA in the cytosol. 3-hydroxyadipyl-CoA dehydrogenase (NADH) (EC 1.1.1.35), encoded by (ERR2221214.contigs.RAST.CDS.4433 or ERR2221214.contigs.RAST.CDS.549) and unknown gene.

Genes: ERR2221214.contigs.RAST.CDS.1431, ERR2221214.contigs.RAST.CDS.921, ERR2221214.contigs.RAST.CDS.923, ERR2221214.contigs.RAST.CDS.919, ERR2221214.contigs.RAST.CDS.4416, ERR2221214.contigs.RAST.CDS.764, ERR2221214.contigs.RAST.CDS.4433, ERR2221214.contigs.RAST.CDS.549, ERR2221214.contigs.RAST.CDS.177, ERR2221214.contigs.RAST.CDS.1429, ERR2221214.contigs.RAST.CDS.3857